# Thiamine Pyrophosphate Biosynthesis (SMP0471431, PW491998)

Organism: Kingella oralis ATCC 51147
Category: Metabolite Pathway / Metabolic
Propagated by homology from SMP0002042

## Summary
The biosynthesis of thiamin begins with a PRPP being degraded by reacting with a water molecule and an L-glutamine through a amidophosphoribosyl transferase resulting in the release of an L-glutamate, a diphosphate and a 5-phospho-beta-d-ribosylamine(PRA). The latter compound, PRA, is further degrade through a phosphoribosylamine glycine ligase by reacting with a glycine and an ATP. This reaction results in the release of a hydrogen ion, an ADP, a phosphate and a N1-(5-phospho-beta-d-ribosyl)glycinamide(GAR). GAR can be metabolized by two different phosphoribosylglycinamide formyltransferase. GAR reacts with a N10-formyl tetrahydrofolate, in this case 10-formyl-tetrahydrofolate mono-L-glutamate, through a phosphoribosylglycinamide formyltransferase 1 resulting in the release of a hydroge ion, a tetrahydrofolate and a N2-formyl-N1-(5-phospho-Beta-D-ribosyl)glycinamide(FGAR). On the other hand, GAR can react with a formate and an ATP molecule through a phosphoribosylglycinamide formyltransferase 2 resulting in a release of a ADP, a phosphate, a hydrogen ion and a FGAR. The FGAR compound gets degraded by interacting with a water molecule, an L-glutamine and an ATP molecule thorugh a phosphoribosylformylglycinamide synthase resulting in the release of a L-glutamate, a phosphate, an ADP molecule, a hydrogen ion and a 2-(formamido)-N1-(5-phopho-Beta-D-ribosyl)acetamidine (FGAM). This compound is further degraded by reacting with an ATP molecule through a phosphoribosylformylglycinamide cyclo-ligase resulting in the release of a phosphate, an ADP, a hydrogen ion and a 5-amino-1-(5-phospho-beta-d-ribosyl)imidazole (AIR). The AIR molecule is degraded by reacting with a S-adenosyl-L-methionine through a HMP-P synthase resulting in the release of 3 hydrogen ions, a carbon monoxide, a formate molecule, L-methionine, 5'-deoxyadenosine and 4- amino-2-methyl-5-phophomethylpyrimidine (HMP-P). This resulting compound is phosphorylated thorugh a ATP driven phosphohydroxymethylpyrimidine kinase resulting in the release of an ADP and 4-amino-2-methyl-5-diphosphomethylpyrimidine (HMP-PP). The resulting compound interacts with a thiazole tautomer and 2 hydrogen ion through a Thiamine phosphate synthase resulting in the release of a pyrophosphate, a carbon dioxide molecule and Thiamin phosphate. This compound is phosphorylated through an ATP driven thiamin monophosphate kinase resulting in a release of an ADP and a thiamin diphosphate.

## Proteins
Amidophosphoribosyltransferase; Biotin carboxylase; Phosphoribosylglycinamide formyltransferase; Cysteine synthase; Phosphoribosylformylglycinamidine cyclo-ligase; NAD(P) transhydrogenase subunit alpha; Thiamine-monophosphate kinase; N5-carboxyaminoimidazole ribonucleotide synthase

## Genes in the diagram
GCWU000324_00635, accC, purN, cysK, purM, GCWU000324_03124, pntA, thiL, purK

## Compounds and other labels in the diagram
10-formyl-tetrahydrofolate mono-L-glutamate; 2-((2R,5Z)-2-Carboxy-4-methylthiazol-5(2H)-ylidene)ethyl phosphate; 2-(Formamido)-N1-(5-phospho-D-ribosyl)acetamidine; 4-amino-2-methyl-5-diphosphomethylpyrimidine; 4-amino-2-methyl-5-phosphomethylpyrimidine; 5'-Deoxyadenosine; 5'-Phosphoribosyl-N-formylglycinamide; 5-Aminoimidazole ribonucleotide; 5-Phosphoribosylamine; Adenosine diphosphate; Adenosine triphosphate; Carbon dioxide; Carbon monoxide; D-Glutamine; Formic acid; Glycine; Hydrogen Ion; L-Glutamic acid; L-Glutamine; L-Methionine; N1-(5-phospho-β-D-ribosyl)glycinamide; NADH; NADPH; Phosphate; Phosphoribosyl pyrophosphate; Pyrophosphate; S-Adenosylmethionine; tetrahydropteroyl mono-L-glutamate; Thiamine monophosphate; Thiamine pyrophosphate; Water

## Reactions among these elements
1. 5-Phosphoribosylamine + Pyrophosphate + L-Glutamic acid <=> L-Glutamine + Phosphoribosyl pyrophosphate + Water; catalyst: Amidophosphoribosyltransferase, amidophosphoribosyl transferase